# RNA processing > pre-RNA splicing > spliceosome-associated non-snRNP MOS4-associated complex (MAC) > associated components > component MOS2

Organism: Spirodela polyrhiza
Source: MapMan bin assignment (MapMan store resource 545)

Genes assigned to this bin (1):
- spipo21g0043400

Identifier: 16.1.3.2.8
Parent bin: RNA processing > pre-RNA splicing > spliceosome-associated non-snRNP MOS4-associated complex (MAC) > associated components
